MapMan bin: Lipid metabolism > lipid degradation > glycerol metabolism > FAD-dependent glycerol-3-phosphate dehydrogenase
Species: Brassica napus
Database: MapMan bin assignment (PLAZA 5.0)
Identifier: 5.7.4.4
Parent bin: Lipid metabolism > lipid degradation > glycerol metabolism

Genes assigned to this bin (5):
A01p41890, A05p38780, A07p45220, C05p57790, C06p54060
